# Teichoic acid biosynthesis - Yersinia rochesterensis
KEGG pathway ykr00552
Organism: Yersinia rochesterensis (Prokaryotes > Bacteria > Enterobacteria > Yersinia)
Derived from the reference map by orthology, which does not show that the pathway is active here.
Class: Metabolism > Glycan biosynthesis and metabolism

## Reactions
- di-trans,poly-cis-Undecaprenyl diphosphate => di-trans,poly-cis-Undecaprenyl phosphate. di-trans,poly-cis-Undecaprenyl diphosphate + H2O <=> di-trans,poly-cis-Undecaprenyl phosphate + Orthophosphate (R05627, EC 3.6.1.27). Catalysed by undecaprenyl-diphosphatase: uppP (CH54_3109); undecaprenyl-diphosphatase: CH54_4040.
- UDP-N-acetyl-D-glucosamine + di-trans,poly-cis-Undecaprenyl phosphate => N-Acetyl-alpha-D-glucosaminyl-diphospho-ditrans,octacis-undecaprenol. UDP-N-acetyl-D-glucosamine + di-trans,poly-cis-Undecaprenyl phosphate <=> N-Acetyl-alpha-D-glucosaminyl-diphospho-ditrans,octacis-undecaprenol + UMP (R12859, EC 2.7.8.33). Catalysed by UDP-GlcNAc:undecaprenyl-phosphate/decaprenyl-phosphate GlcNAc-1-phosphate transferase: wecA (CH54_2750).
- CDP-glycerol + 4-O-[(2R)-1-Glycerophospho]-N-acetyl-beta-D-mannosaminyl-(1->4)-N-acetyl-alpha-D-glucosaminyl-diphospho-ditrans,octacis-undecaprenol => (GlcNAc)1 (Gro)2 (ManNAc)1 (P)2 (PP-Und)1. CDP-glycerol + 4-O-[(2R)-1-Glycerophospho]-N-acetyl-beta-D-mannosaminyl-(1->4)-N-acetyl-alpha-D-glucosaminyl-diphospho-ditrans,octacis-undecaprenol <=> CMP + G13172 (R12868, EC 2.7.8.45). Catalysed by teichoic acid glycerol-phosphate transferase: CH54_3610.
- UDP-N-acetyl-alpha-D-glucosamine => UDP-2-acetamido-4-dehydro-2,6-dideoxyglucose. UDP-N-acetyl-alpha-D-glucosamine <=> UDP-2-acetamido-4-dehydro-2,6-dideoxyglucose + H2O (R10266, EC 4.2.1.135). Catalysed by UDP-N-acetylglucosamine 4,6-dehydratase: CH54_3739.
